Organism: Phyllobacterium pellucidum. Proteins placed by automatic annotation (unreviewed entries).

Member: pyrroloquinoline-quinone synthase (EC 1.3.3.11). Genes: pqqC (HQ945_20070, A0A849VUA2)
  6-(2-amino-2-carboxyethyl)-7,8-dioxo-1,2,3,4,7,8-hexahydroquinoline-2,4-dicarboxylate + 3 O2 = pyrroloquinoline quinone + 2 H2O2 + 2 H2O + H(+) [RHEA:10692]
Member: PqqA peptide cyclase (EC 1.21.98.4). Genes: pqqE (HQ945_20080, A0A849W0B5)
  [PQQ precursor protein] + S-adenosyl-L-methionine = E-Y cross-linked-[PQQ precursor protein] + 5'-deoxyadenosine + L-methionine + H(+) [RHEA:56836]
Other members. Genes: pqqD (HQ945_20075, A0A849VY75), pqqB (HQ945_20065, A0A849VYX6)

Pathway: pyrroloquinoline quinone biosynthesis (cofactor biosynthesis) in Phyllobacterium pellucidum.
